Pathway: Folate biosynthesis - Methanocalculus pumilus JCM 10627
KEGG pathway mpum00790
Organism: Methanocalculus pumilus JCM 10627
Genes are placed on KEGG's reference pathway by orthology. The organism may not use every step.
Only part of this genome's gene assignments is listed here.
Class: Metabolism > Metabolism of cofactors and vitamins

[Reactions]
* 7-Carboxy-7-carbaguanine => 7-Cyano-7-carbaguanine. 2 ATP + Ammonia + 7-Carboxy-7-carbaguanine <=> 2 AMP + 2 Diphosphate + 7-Cyano-7-carbaguanine (R09978, EC 6.3.4.20). Catalysed by 7-cyano-7-deazaguanine synthase: queC (JCM10627_03360).
